Pathway: Selenocompound metabolism - Candidatus Methylomirabilis oxygeniifera
KEGG pathway mox00450
Organism: Candidatus Methylomirabilis oxygeniifera (Prokaryotes > Bacteria > Bacteria incertae sedis > Methylomirabilis)
Genes are placed on KEGG's reference pathway by orthology. The organism may not use every step.
Class: Metabolism > Metabolism of other amino acids

Reactions:
L-Selenocysteine => L-Alanine + Hydrogen selenide. L-Selenocysteine + Reduced acceptor <=> Hydrogen selenide + L-Alanine + Acceptor (R03599, EC 4.4.1.16). Catalysed by cysteine desulfurase / selenocysteine lyase: sufS (DAMO_2380).
Hydrogen selenide => Selenophosphoric acid. ATP + Hydrogen selenide + H2O <=> AMP + Selenophosphoric acid + Orthophosphate (R03595, EC 2.7.9.3). Catalysed by selenide, water dikinase: selD (DAMO_1637).
L-Seryl-tRNA(Sec) + Selenophosphoric acid => L-Selenocysteinyl-tRNA(Sec). L-Seryl-tRNA(Sec) + Selenophosphoric acid <=> L-Selenocysteinyl-tRNA(Sec) + Orthophosphate (R08219, EC 2.9.1.1). Catalysed by L-seryl-tRNA(Ser) seleniumtransferase: selA (DAMO_1155).
Selenate => Adenylyl selenate. ATP + Selenate <=> Diphosphate + Adenylyl selenate (R04929, EC 2.7.7.4). Catalysed by sulfate adenylyltransferase: sat (DAMO_1035).
Selenohomocysteine => L-Selenomethionine. Selenohomocysteine + 5-Methyltetrahydropteroyltri-L-glutamate <=> L-Selenomethionine + Tetrahydropteroyltri-L-glutamate (R09365, EC 2.1.1.13). Catalysed by 5-methyltetrahydrofolate--homocysteine methyltransferase: metH (DAMO_1966).
L-Selenomethionine => Selenomethionyl-tRNA(Met). ATP + L-Selenomethionine + tRNA(Met) <=> AMP + Diphosphate + Selenomethionyl-tRNA(Met) (R04773, EC 6.1.1.10). Catalysed by methionyl-tRNA synthetase: metG (DAMO_1159).
Selenite => Hydrogen selenide. Hydrogen selenide + 3 NADP+ + 3 H2O <=> Selenite + 3 NADPH + 5 H+ (R03596, EC 1.8.1.9). Catalysed by thioredoxin reductase (NADPH): trxB (DAMO_1612).
Methylselenic acid => Methaneselenol. 2 NADPH + 2 H+ + Methylselenic acid <=> 2 NADP+ + 2 H2O + Methaneselenol (R09372, EC 1.8.1.9). Catalysed by thioredoxin reductase (NADPH): trxB.

Compounds on the reference map, across all species:
Protein; L-Alanine; Hydrogen selenide; Dimethyl selenide; Selenophosphoric acid; L-Selenomethionine; Selenomethionyl-tRNA(Met); Selenite; Adenylyl selenate; L-Selenocysteine; Se-Methyl-L-selenocysteine; Se-Methylselenomethionine; gamma-Glutamyl-Se-methylselenocysteine; Selenate; Selenohomocysteine; L-Selenocystathionine; Methaneselenol; L-Seryl-tRNA(Sec); L-Selenocysteinyl-tRNA(Sec); O-Phosphoseryl-tRNA(Sec); Selenodiglutathione; Glutathioselenol; Trimethylselenonium; 1-Methylseleno-N-acetyl-D-galactosamine; Methylselenic acid; Methylselenopyruvate; Methylselenocysteine Se-oxide
